Glutamine biosynthesis in Leptotrichia buccalis C-1013-b DSM 1135

Genome GCF_000023905.1 (Fusobacteriota); 1 of 6 orthologous groups present.

- GdhA, Glutamate dehydrogenase (COG0334; EC 1.4.1.2;EC 1.4.1.4): LEBU_RS10885 (WP_015770371.1, 417 aa)
  L-glutamate + NAD(+) + H2O = 2-oxoglutarate + NH4(+) + NADH + H(+); L-glutamate + NADP(+) + H2O = 2-oxoglutarate + NH4(+) + NADPH + H(+)
Not found in this genome: GlnA (COG0174), GltB1 (COG0067), GltB2 (COG0069), GltB3 (COG0070), GltD (COG0493)
